Pyrroloquinoline quinone biosynthesis in Thalassococcus profundi

Class: Cofactor biosynthesis. Proteins placed by automatic annotation (unreviewed entries).

Member: pyrroloquinoline-quinone synthase (EC 1.3.3.11). Genes: pqqC (DU478_18440, A0A369THH3)
  6-(2-amino-2-carboxyethyl)-7,8-dioxo-1,2,3,4,7,8-hexahydroquinoline-2,4-dicarboxylate + 3 O2 = pyrroloquinoline quinone + 2 H2O2 + 2 H2O + H(+) [RHEA:10692]
Member: PqqA peptide cyclase (EC 1.21.98.4). Genes: pqqE (DU478_18450, A0A369THL2)
  [PQQ precursor protein] + S-adenosyl-L-methionine = E-Y cross-linked-[PQQ precursor protein] + 5'-deoxyadenosine + L-methionine + H(+) [RHEA:56836]
Other members. Genes: pqqD (DU478_18445, A0A369TH89), pqqB (DU478_18435, A0A369TKS3), pqqA (DU478_18430, A0A369TP45)
